phosphatidylcholine biosynthesis II

Organism: Olea europaea var. sylvestris
Source: Oeuropaea_sylvestrisCyc enzyme list, placed on PMN pathways by enzyme name (computationally predicted pathway/genome database)

Identifier: PWY4FS-2
Pathway class: Phosphatidylcholine Biosynthesis
Evidence in the reference record: experimental
References: PMID 11115895, 16666464, 16666397, 7998981

Summary (from the reference record of this pathway):
Phosphatidylcholine is one of the major constituents of membrane phospholipids (see superpathway of phospholipid biosynthesis II (plants)). The phosphatidylcholine biosynthetic pathways vary among different organisms. There are at least four alternative routes have been reported in plants. Two additional routes were reported in animals[PMID 438165] and bacteria[PMID 10858449]. 1) The Kennedy pathway (phosphatidylcholine biosynthesis I) depends on choline kinase and on the availability of choline. 2) The second pathway (depicted here) depends on three consecutive N-methylation steps that are carried out on phospho-bases, phosphoethanolamine, phospho-N-methylethanolamine, and phospho-N-dimethylethanolamine. 3) The third pathway (phosphatidylcholine biosynthesis III) depends on an initial N-methylation with phospho-base phosphoethanolamine, and followed by two downstream N-methylations on phosphatidyl-bases, phosphatidyl-N-methylethanolamine and phosphatidyl-N-dimethylethanolamine. In plants, phosphatidyl-N-methylethanolamine is believed to be derived from CDP-methylethanolamine, whereas in animals, it is a direct methylation product from phosphatidylethanolamine[PMID 438165]. 4) The forth pathway (phosphatidylcholine biosynthesis IV) depends on two N-methylations with phospho-base phosphoethanolamine and phospho-N-methylethanolamine, followed by a downstream N-methylation on phosphatidyl-base phosphatidyl-N-dimethylethanolamine. Radio tracer experiments with crude cell extracts suggested such a pathway in Lemna and carrot[PMID 16666464], but not in soybean. An Arabidopsis gene (AtNMT1) was isolated through functional complementation of a yeast mutant deficient in phosphatidylcholine. Assay of the AtNMT1 recombinant enzyme indicated that it catalyzes three sequential methylations of phosphoethanolamine to form phosphocholine[PMID 11115895].

Steps:
1. S-adenosyl-L-methionine + O-phosphoethanolamine => H+ + S-adenosyl-L-homocysteine + N-methylethanolamine phosphate (EC 2.1.1.103; 2.1.1.103-RXN)
   enzyme: phosphoethanolamine N-methyltransferase, encoded by Oeu054633.1, Oeu017563.1, Oeu005093.1, Oeu011129.1, Oeu059154.2, Oeu059737.1, Oeu031771.1
2. S-adenosyl-L-methionine + N-methylethanolamine phosphate => H+ + N-dimethylethanolamine phosphate + S-adenosyl-L-homocysteine (EC 2.1.1.103; RXN-5642)
   no enzyme is linked to this step in the database
3. S-adenosyl-L-methionine + N-dimethylethanolamine phosphate => H+ + phosphocholine + S-adenosyl-L-homocysteine (EC 2.1.1.103; RXN-5643)
   no enzyme is linked to this step in the database
4. H+ + phosphocholine + CTP => CDP-choline + diphosphate (EC 2.7.7.15; 2.7.7.15-RXN)
   enzyme: CTP:phosphocholine cytidylyltransferase, encoded by Oeu003072.1, Oeu027264.3, Oeu046930.1
5. a 1,2-diacyl-sn-glycerol + CDP-choline => a phosphatidylcholine + CMP + H+ (EC 2.7.8.2; RXN-5781)
   enzyme: diacylglycerol cholinephosphotransferase, encoded by Oeu042085.1, Oeu013867.1, Oeu013862.1, Oeu013866.1, Oeu054562.1, Oeu024129.1, Oeu042081.1

Genes (17): Oeu054633.1, Oeu017563.1, Oeu005093.1, Oeu011129.1, Oeu059154.2, Oeu059737.1, Oeu031771.1, Oeu003072.1, Oeu027264.3, Oeu046930.1, Oeu042085.1, Oeu013867.1, Oeu013862.1, Oeu013866.1, Oeu054562.1, Oeu024129.1, Oeu042081.1
